5-phospho-alpha-D-ribose 1-diphosphate biosynthesis in Citrifermentans bremense

Class: Metabolic intermediate biosynthesis. Proteins placed by automatic annotation (unreviewed entries).

Sub-pathway: 5-phospho-alpha-D-ribose 1-diphosphate from D-ribose 5-phosphate (route I)
Step 1 of 1: ribose-phosphate diphosphokinase (EC 2.7.6.1). Genes: prs (GEOBRER4_n1519, A0A6S6M033)
  D-ribose 5-phosphate + ATP = 5-phospho-alpha-D-ribose 1-diphosphate + AMP + H(+) [RHEA:15609]
